Carbohydrate-active enzymes of one genome, by CAZy family (locus or protein name [GenBank protein]).
Glycoside Hydrolases (GH) in 33 proteins; GlycosylTransferases (GT) in 48 proteins; Polysaccharide Lyases (PL) in 3 proteins; Carbohydrate Esterases (CE) in 4 proteins; Auxiliary Activitys (AA) in 1 proteins; Carbohydrate-Binding Modules (CBM) in 13 proteins

GH3 (2): F6W86_09000 (NagZ) [QJW73178.1]; F6W86_02920 (BglX) [QJW72034.1]
GH13 (4): F6W86_05220 (TreS) [QJW72468.1]; F6W86_05445 (fragment) [QJW72513.1]; F6W86_05215 [QJW72467.1]; F6W86_05275 [QJW72479.1]
GH17+GT2 (1): F6W86_27635 [QJW76728.1]
GH18+CBM12 (1): F6W86_11740 [QJW73693.1]
GH19 (2): F6W86_24860 [QJW76202.1]; F6W86_06430 [QJW72694.1]
GH23 (3): F6W86_08275 [QJW73039.1]; F6W86_09080 [QJW73194.1]; F6W86_14270 (MltF) [QJW74184.1]
GH23+CBM50+CBM50+CBM50 (1): F6W86_03410 [QJW72124.1]
GH37 (1): F6W86_11160 (TreA) [QJW73580.1]
GH39 (1): F6W86_12065 [QJW73757.1]
GH50 (1): F6W86_26940 [QJW76594.1]
GH73 (1): F6W86_27145 (FlgJ) [QJW76635.1]
GH77 (1): F6W86_05280 (MalQ) [QJW72480.1]
GH102 (1): F6W86_27935 [QJW76788.1]
GH103 (4): F6W86_27675 [QJW76736.1]; F6W86_15540 (MltB) [QJW74421.1]; F6W86_17925 (MltB) [QJW74878.1]; F6W86_15500 [QJW74413.1]
GH166+CE21 (1): F6W86_09315 [QJW73240.1]
GH186 (1): F6W86_21145 [QJW75486.1]
GHnc (4): F6W86_07860 [QJW72961.1]; F6W86_12105 [QJW73765.1]; F6W86_08780 (MltG) [QJW73136.1]; F6W86_15535 [QJW74420.1]
GT1 (1): F6W86_12885 [QJW73913.1]
GT2 (10): F6W86_12085 [QJW73761.1]; F6W86_21140 (MdoH) [QJW75485.1]; F6W86_27445 [QJW76695.1]; F6W86_13105 [QJW73956.1]; F6W86_19790 [QJW75223.1]; F6W86_13170 (ArnC) [QJW73969.1]; F6W86_20730 [QJW75404.1]; F6W86_25165 [QJW76260.1]; F6W86_26765 [QJW77292.1]; F6W86_28400 (fragment) [QJW77303.1]
GT2+GT2 (1): F6W86_27225 [QJW76651.1]
GT4 (19): F6W86_12070 [QJW73758.1]; F6W86_12060 [QJW73756.1]; F6W86_20780 [QJW75414.1]; F6W86_12055 [QJW73755.1]; F6W86_09765 [QJW73318.1]; F6W86_17235 [QJW74745.1]; F6W86_10110 [QJW73382.1]; F6W86_20750 [QJW75408.1]; F6W86_25895 [QJW76400.1]; F6W86_09760 [QJW73317.1]; F6W86_09290 [QJW73235.1]; F6W86_28405 [QJW76873.1]; F6W86_29205 [QJW77026.1]; F6W86_28375 [QJW77300.1]; F6W86_29245 [QJW77034.1]; F6W86_29215 [QJW77028.1]; F6W86_29210 [QJW77027.1]; F6W86_29250 [QJW77035.1]; F6W86_28395 [QJW76872.1]
GT5 (1): F6W86_05290 (GlgA) [QJW72482.1]
GT9 (2): F6W86_20790 (WaaF) [QJW75416.1]; F6W86_20785 (WaaC) [QJW75415.1]
GT19 (1): F6W86_13650 (LpxB) [QJW74060.1]
GT28 (1): F6W86_17760 (MurG) [QJW74847.1]
GT30 (1): F6W86_20665 [QJW75391.1]
GT35 (1): F6W86_05175 [QJW72459.1]
GT51 (3): F6W86_19165 (MrcB) [QJW75107.1]; F6W86_20970 [QJW75452.1]; F6W86_23550 (MtgA) [QJW75945.1]
GT83 (1): F6W86_13185 (ArnT) [QJW73972.1]
GT104 (1): F6W86_08205 (EarP) [QJW73027.1]
GT119 (2): F6W86_17765 (FtsW) [QJW74848.1]; F6W86_15545 (RodA) [QJW77234.1]
GT121 (1): F6W86_20725 [QJW75403.1]
GT131 (1): F6W86_10910 [QJW73536.1]
PL5 (1): F6W86_13135 [QJW73962.1]
PL7 (2): F6W86_03230 [QJW72094.1]; F6W86_27655 [QJW76732.1]
CE4 (1): F6W86_01390 (PuuE) [QJW71741.1]
CE9 (1): F6W86_14235 (NagA) [QJW74177.1]
CE11 (1): F6W86_17730 [QJW74841.1]
AA10+CBM73 (1): F6W86_25945 (CbpD) [QJW76410.1]
CBM48+GH13 (3): F6W86_05225 (GlgB) [QJW72469.1]; F6W86_05285 (TreZ) [QJW72481.1]; F6W86_05265 (GlgX) [QJW72477.1]
CBM50 (5): F6W86_20325 [QJW75326.1]; F6W86_00100 [QJW71495.1]; F6W86_13550 [QJW74041.1]; F6W86_21665 (LysM) [QJW75588.1]; F6W86_20450 [QJW75348.1]
CBMnc+CBM22 (1): F6W86_07800 [QJW72949.1]

Together, these records describe Pseudomonas aeruginosa Ps33.